Organism: Brachypodium distachyon
Source: MapMan bin assignment (PLAZA 5.0)

Genes assigned to this bin (4):
LOC100824402, LOC100837652, LOC100841051, LOC100841557

MapMan bin: Nutrient uptake > nitrogen assimilation > nitrate uptake system > nitrate transceptor (NRT1.1)
Identifier: 25.1.2.1
Parent bin: Nutrient uptake > nitrogen assimilation > nitrate uptake system
